Regulon: LOC_Os05g41760 targets (part 9 of 9)
Species: Oryza sativa Japonica Group
Database: PlantRegMap

Genes with the motif in their promoter, continued:
LOC_Os11g23040, LOC_Os11g23050, LOC_Os11g23080, LOC_Os11g23150, LOC_Os11g23810, LOC_Os11g23850, LOC_Os11g23860, LOC_Os11g24090, LOC_Os11g24170, LOC_Os11g24180, LOC_Os11g24210, LOC_Os11g24420, LOC_Os11g24500, LOC_Os11g24570, LOC_Os11g24590, LOC_Os11g24600, LOC_Os11g24610, LOC_Os11g24640, LOC_Os11g24660, LOC_Os11g24740, LOC_Os11g24870, LOC_Os11g24940, LOC_Os11g24990, LOC_Os11g25020, LOC_Os11g25030,
LOC_Os11g25040, LOC_Os11g25130, LOC_Os11g25140, LOC_Os11g25270, LOC_Os11g25330, LOC_Os11g25340, LOC_Os11g25380, LOC_Os11g25410, LOC_Os11g25420, LOC_Os11g25440, LOC_Os11g25454, LOC_Os11g25470, LOC_Os11g25530, LOC_Os11g25540, LOC_Os11g25650, LOC_Os11g25720, LOC_Os11g25940, LOC_Os11g25980, LOC_Os11g25990, LOC_Os11g26080, LOC_Os11g26130, LOC_Os11g26210, LOC_Os11g26240, LOC_Os11g26280, LOC_Os11g26290,
LOC_Os11g26330, LOC_Os11g26350, LOC_Os11g26420, LOC_Os11g26530, LOC_Os11g26630, LOC_Os11g26660, LOC_Os11g26690, LOC_Os11g26730, LOC_Os11g26850, LOC_Os11g26860, LOC_Os11g26910, LOC_Os11g26920, LOC_Os11g27080, LOC_Os11g27090, LOC_Os11g27120, LOC_Os11g27300, LOC_Os11g27370, LOC_Os11g27380, LOC_Os11g27530, LOC_Os11g27550, LOC_Os11g27600, LOC_Os11g27660, LOC_Os11g27670, LOC_Os11g27700, LOC_Os11g27799,
LOC_Os11g27840, LOC_Os11g27980, LOC_Os11g28210, LOC_Os11g28290, LOC_Os11g28350, LOC_Os11g28360, LOC_Os11g28390, LOC_Os11g28400, LOC_Os11g28430, LOC_Os11g28460, LOC_Os11g28480, LOC_Os11g28510, LOC_Os11g28590, LOC_Os11g28740, LOC_Os11g28830, LOC_Os11g28860, LOC_Os11g28900, LOC_Os11g28910, LOC_Os11g28920, LOC_Os11g28950, LOC_Os11g28980, LOC_Os11g28990, LOC_Os11g29050, LOC_Os11g29160, LOC_Os11g29190,
LOC_Os11g29230, LOC_Os11g29240, LOC_Os11g29250, LOC_Os11g29260, LOC_Os11g29274, LOC_Os11g29330, LOC_Os11g29350, LOC_Os11g29360, LOC_Os11g29370, LOC_Os11g29380, LOC_Os11g29390, LOC_Os11g29400, LOC_Os11g29420, LOC_Os11g29480, LOC_Os11g29490, LOC_Os11g29550, LOC_Os11g29620, LOC_Os11g29670, LOC_Os11g29700, LOC_Os11g29710, LOC_Os11g29740, LOC_Os11g29750, LOC_Os11g29760, LOC_Os11g29800, LOC_Os11g29810,
LOC_Os11g29850, LOC_Os11g29900, LOC_Os11g30030, LOC_Os11g30040, LOC_Os11g30080, LOC_Os11g30140, LOC_Os11g30180, LOC_Os11g30210, LOC_Os11g30290, LOC_Os11g30300, LOC_Os11g30450, LOC_Os11g30552, LOC_Os11g30590, LOC_Os11g30640, LOC_Os11g30690, LOC_Os11g30700, LOC_Os11g30720, LOC_Os11g30780, LOC_Os11g30810, LOC_Os11g30930, LOC_Os11g30950, LOC_Os11g31020, LOC_Os11g31100, LOC_Os11g31120, LOC_Os11g31200,
LOC_Os11g31220, LOC_Os11g31420, LOC_Os11g31440, LOC_Os11g31470, LOC_Os11g31480, LOC_Os11g31500, LOC_Os11g31590, LOC_Os11g31610, LOC_Os11g31630, LOC_Os11g31650, LOC_Os11g31690, LOC_Os11g31760, LOC_Os11g31780, LOC_Os11g31800, LOC_Os11g31820, LOC_Os11g31880, LOC_Os11g31950, LOC_Os11g32040, LOC_Os11g32050, LOC_Os11g32090, LOC_Os11g32150, LOC_Os11g32210, LOC_Os11g32250, LOC_Os11g32280, LOC_Os11g32290,
LOC_Os11g32300, LOC_Os11g32310, LOC_Os11g32320, LOC_Os11g32330, LOC_Os11g32350, LOC_Os11g32360, LOC_Os11g32369, LOC_Os11g32380, LOC_Os11g32390, LOC_Os11g32440, LOC_Os11g32520, LOC_Os11g32610, LOC_Os11g32620, LOC_Os11g32650, LOC_Os11g32660, LOC_Os11g32700, LOC_Os11g32720, LOC_Os11g32780, LOC_Os11g32790, LOC_Os11g32810, LOC_Os11g32820, LOC_Os11g32870, LOC_Os11g32890, LOC_Os11g32900, LOC_Os11g32910,
LOC_Os11g32930, LOC_Os11g32940, LOC_Os11g32990, LOC_Os11g33050, LOC_Os11g33100, LOC_Os11g33160, LOC_Os11g33170, LOC_Os11g33180, LOC_Os11g33190, LOC_Os11g33210, LOC_Os11g33220, LOC_Os11g33250, LOC_Os11g33270, LOC_Os11g33330, LOC_Os11g33380, LOC_Os11g33440, LOC_Os11g33462, LOC_Os11g34010, LOC_Os11g34100, LOC_Os11g34120, LOC_Os11g34130, LOC_Os11g34150, LOC_Os11g34200, LOC_Os11g34210, LOC_Os11g34220,
LOC_Os11g34230, LOC_Os11g34240, LOC_Os11g34250, LOC_Os11g34260, LOC_Os11g34330, LOC_Os11g34364, LOC_Os11g34390, LOC_Os11g34410, LOC_Os11g34440, LOC_Os11g34450, LOC_Os11g34470, LOC_Os11g34480, LOC_Os11g34560, LOC_Os11g34660, LOC_Os11g34700, LOC_Os11g34710, LOC_Os11g34730, LOC_Os11g34740, LOC_Os11g34750, LOC_Os11g34760, LOC_Os11g34770, LOC_Os11g34824, LOC_Os11g34840, LOC_Os11g34860, LOC_Os11g34910,
LOC_Os11g34940, LOC_Os11g34950, LOC_Os11g34960, LOC_Os11g34980, LOC_Os11g35040, LOC_Os11g35050, LOC_Os11g35060, LOC_Os11g35090, LOC_Os11g35100, LOC_Os11g35110, LOC_Os11g35180, LOC_Os11g35240, LOC_Os11g35320, LOC_Os11g35340, LOC_Os11g35350, LOC_Os11g35360, LOC_Os11g35410, LOC_Os11g35430, LOC_Os11g35590, LOC_Os11g35600, LOC_Os11g35610, LOC_Os11g35620, LOC_Os11g35650, LOC_Os11g35660, LOC_Os11g35680,
LOC_Os11g35710, LOC_Os11g35762, LOC_Os11g35790, LOC_Os11g35830, LOC_Os11g35870, LOC_Os11g35900, LOC_Os11g35940, LOC_Os11g35970, LOC_Os11g36010, LOC_Os11g36030, LOC_Os11g36050, LOC_Os11g36070, LOC_Os11g36170, LOC_Os11g36200, LOC_Os11g36210, LOC_Os11g36260, LOC_Os11g36300, LOC_Os11g36350, LOC_Os11g36410, LOC_Os11g36420, LOC_Os11g36440, LOC_Os11g36450, LOC_Os11g36460, LOC_Os11g36480, LOC_Os11g36530,
LOC_Os11g36560, LOC_Os11g36570, LOC_Os11g36600, LOC_Os11g36660, LOC_Os11g36670, LOC_Os11g36700, LOC_Os11g36740, LOC_Os11g36760, LOC_Os11g36800, LOC_Os11g36840, LOC_Os11g36890, LOC_Os11g36900, LOC_Os11g36930, LOC_Os11g36940, LOC_Os11g36980, LOC_Os11g37010, LOC_Os11g37130, LOC_Os11g37190, LOC_Os11g37200, LOC_Os11g37250, LOC_Os11g37270, LOC_Os11g37290, LOC_Os11g37300, LOC_Os11g37330, LOC_Os11g37340,
LOC_Os11g37360, LOC_Os11g37370, LOC_Os11g37380, LOC_Os11g37400, LOC_Os11g37410, LOC_Os11g37480, LOC_Os11g37510, LOC_Os11g37540, LOC_Os11g37610, LOC_Os11g37680, LOC_Os11g37710, LOC_Os11g37720, LOC_Os11g37810, LOC_Os11g37820, LOC_Os11g37900, LOC_Os11g37910, LOC_Os11g37930, LOC_Os11g37980, LOC_Os11g38020, LOC_Os11g38030, LOC_Os11g38040, LOC_Os11g38100, LOC_Os11g38120, LOC_Os11g38130, LOC_Os11g38150,
LOC_Os11g38170, LOC_Os11g38180, LOC_Os11g38280, LOC_Os11g38380, LOC_Os11g38390, LOC_Os11g38400, LOC_Os11g38410, LOC_Os11g38430, LOC_Os11g38480, LOC_Os11g38510, LOC_Os11g38550, LOC_Os11g38590, LOC_Os11g38620, LOC_Os11g38630, LOC_Os11g38640, LOC_Os11g38660, LOC_Os11g38680, LOC_Os11g38710, LOC_Os11g38810, LOC_Os11g38830, LOC_Os11g38850, LOC_Os11g38890, LOC_Os11g38900, LOC_Os11g38930, LOC_Os11g38959,
LOC_Os11g39030, LOC_Os11g39050, LOC_Os11g39060, LOC_Os11g39070, LOC_Os11g39110, LOC_Os11g39140, LOC_Os11g39170, LOC_Os11g39240, LOC_Os11g39260, LOC_Os11g39270, LOC_Os11g39300, LOC_Os11g39350, LOC_Os11g39360, LOC_Os11g39380, LOC_Os11g39390, LOC_Os11g39400, LOC_Os11g39460, LOC_Os11g39500, LOC_Os11g39568, LOC_Os11g39580, LOC_Os11g39609, LOC_Os11g39618, LOC_Os11g39630, LOC_Os11g39650, LOC_Os11g39660,
LOC_Os11g39690, LOC_Os11g39750, LOC_Os11g39760, LOC_Os11g39770, LOC_Os11g39800, LOC_Os11g39810, LOC_Os11g39820, LOC_Os11g39840, LOC_Os11g39890, LOC_Os11g39940, LOC_Os11g40040, LOC_Os11g40080, LOC_Os11g40140, LOC_Os11g40200, LOC_Os11g40249, LOC_Os11g40270, LOC_Os11g40330, LOC_Os11g40360, LOC_Os11g40370, LOC_Os11g40390, LOC_Os11g40420, LOC_Os11g40480, LOC_Os11g40490, LOC_Os11g40500, LOC_Os11g40520,
LOC_Os11g40560, LOC_Os11g40620, LOC_Os11g40740, LOC_Os11g40760, LOC_Os11g40770, LOC_Os11g40790, LOC_Os11g40960, LOC_Os11g41000, LOC_Os11g41090, LOC_Os11g41130, LOC_Os11g41140, LOC_Os11g41150, LOC_Os11g41210, LOC_Os11g41240, LOC_Os11g41250, LOC_Os11g41300, LOC_Os11g41350, LOC_Os11g41540, LOC_Os11g41590, LOC_Os11g41610, LOC_Os11g41620, LOC_Os11g41630, LOC_Os11g41650, LOC_Os11g41700, LOC_Os11g41820,
LOC_Os11g41830, LOC_Os11g41840, LOC_Os11g41870, LOC_Os11g41875, LOC_Os11g41920, LOC_Os11g41960, LOC_Os11g42040, LOC_Os11g42050, LOC_Os11g42160, LOC_Os11g42240, LOC_Os11g42270, LOC_Os11g42290, LOC_Os11g42300, LOC_Os11g42310, LOC_Os11g42360, LOC_Os11g42410, LOC_Os11g42420, LOC_Os11g42450, LOC_Os11g42490, LOC_Os11g42640, LOC_Os11g42660, LOC_Os11g42670, LOC_Os11g42690, LOC_Os11g42740, LOC_Os11g42810,
LOC_Os11g42840, LOC_Os11g42850, LOC_Os11g42860, LOC_Os11g42900, LOC_Os11g42910, LOC_Os11g43000, LOC_Os11g43130, LOC_Os11g43220, LOC_Os11g43240, LOC_Os11g43330, LOC_Os11g43340, LOC_Os11g43430, LOC_Os11g43440, LOC_Os11g43450, LOC_Os11g43490, LOC_Os11g43610, LOC_Os11g43620, LOC_Os11g43720, LOC_Os11g43760, LOC_Os11g43770, LOC_Os11g43895, LOC_Os11g43910, LOC_Os11g43920, LOC_Os11g43934, LOC_Os11g44030,
LOC_Os11g44084, LOC_Os11g44200, LOC_Os11g44310, LOC_Os11g44350, LOC_Os11g44390, LOC_Os11g44470, LOC_Os11g44490, LOC_Os11g44530, LOC_Os11g44540, LOC_Os11g44560, LOC_Os11g44700, LOC_Os11g44790, LOC_Os11g44930, LOC_Os11g44980, LOC_Os11g45010, LOC_Os11g45100, LOC_Os11g45120, LOC_Os11g45140, LOC_Os11g45150, LOC_Os11g45170, LOC_Os11g45200, LOC_Os11g45250, LOC_Os11g45270, LOC_Os11g45410, LOC_Os11g45420,
LOC_Os11g45430, LOC_Os11g45500, LOC_Os11g45550, LOC_Os11g45560, LOC_Os11g45590, LOC_Os11g45660, LOC_Os11g45750, LOC_Os11g45930, LOC_Os11g46010, LOC_Os11g46090, LOC_Os11g46120, LOC_Os11g46180, LOC_Os11g46220, LOC_Os11g46250, LOC_Os11g46280, LOC_Os11g46820, LOC_Os11g46850, LOC_Os11g46870, LOC_Os11g46880, LOC_Os11g46990, LOC_Os11g47060, LOC_Os11g47080, LOC_Os11g47130, LOC_Os11g47250, LOC_Os11g47300,
LOC_Os11g47436, LOC_Os11g47442, LOC_Os11g47443, LOC_Os11g47448, LOC_Os11g47480, LOC_Os11g47494, LOC_Os11g47640, LOC_Os11g47660, LOC_Os11g47750, LOC_Os11g47760, LOC_Os11g47800, LOC_Os11g47830, LOC_Os11g47850, LOC_Os11g47860, LOC_Os11g47870, LOC_Os11g47950, LOC_Os11g47960, LOC_Os11g47990, LOC_Os11g48010, LOC_Os11g48030, LOC_Os11g48100, LOC_Os12g01010, LOC_Os12g01020, LOC_Os12g01030, LOC_Os12g01110,
LOC_Os12g01140, LOC_Os12g01150, LOC_Os12g01180, LOC_Os12g01220, LOC_Os12g01230, LOC_Os12g01260, LOC_Os12g01350, LOC_Os12g01400, LOC_Os12g01430, LOC_Os12g01480, LOC_Os12g01540, LOC_Os12g01574, LOC_Os12g01580, LOC_Os12g01640, LOC_Os12g01700, LOC_Os12g01710, LOC_Os12g01760, LOC_Os12g01810, LOC_Os12g01870, LOC_Os12g01880, LOC_Os12g01916, LOC_Os12g01922, LOC_Os12g01940, LOC_Os12g01950, LOC_Os12g01960,
LOC_Os12g01970, LOC_Os12g01980, LOC_Os12g02090, LOC_Os12g02094, LOC_Os12g02105, LOC_Os12g02180, LOC_Os12g02260, LOC_Os12g02280, LOC_Os12g02320, LOC_Os12g02340, LOC_Os12g02430, LOC_Os12g02470, LOC_Os12g02560, LOC_Os12g02570, LOC_Os12g02660, LOC_Os12g02670, LOC_Os12g02700, LOC_Os12g02710, LOC_Os12g02880, LOC_Os12g02930, LOC_Os12g02940, LOC_Os12g02950, LOC_Os12g02980, LOC_Os12g03090, LOC_Os12g03094,
LOC_Os12g03110, LOC_Os12g03140, LOC_Os12g03220, LOC_Os12g03250, LOC_Os12g03270, LOC_Os12g03304, LOC_Os12g03440, LOC_Os12g03450, LOC_Os12g03490, LOC_Os12g03580, LOC_Os12g03610, LOC_Os12g03670, LOC_Os12g03700, LOC_Os12g03710, LOC_Os12g03720, LOC_Os12g03760, LOC_Os12g03790, LOC_Os12g03870, LOC_Os12g03880, LOC_Os12g03920, LOC_Os12g03970, LOC_Os12g03990, LOC_Os12g04000, LOC_Os12g04080, LOC_Os12g04090,
LOC_Os12g04130, LOC_Os12g04160, LOC_Os12g04200, LOC_Os12g04210, LOC_Os12g04270, LOC_Os12g04380, LOC_Os12g04400, LOC_Os12g04520, LOC_Os12g04540, LOC_Os12g04690, LOC_Os12g04740, LOC_Os12g04790, LOC_Os12g04800, LOC_Os12g04860, LOC_Os12g04940, LOC_Os12g05020, LOC_Os12g05030, LOC_Os12g05060, LOC_Os12g05070, LOC_Os12g05130, LOC_Os12g05190, LOC_Os12g05230, LOC_Os12g05240, LOC_Os12g05270, LOC_Os12g05280,
LOC_Os12g05290, LOC_Os12g05340, LOC_Os12g05370, LOC_Os12g05380, LOC_Os12g05394, LOC_Os12g05430, LOC_Os12g05440, LOC_Os12g05470, LOC_Os12g05510, LOC_Os12g05580, LOC_Os12g05620, LOC_Os12g05640, LOC_Os12g05760, LOC_Os12g05770, LOC_Os12g05780, LOC_Os12g05810, LOC_Os12g05830, LOC_Os12g05890, LOC_Os12g05960, LOC_Os12g05970, LOC_Os12g06030, LOC_Os12g06060, LOC_Os12g06090, LOC_Os12g06100, LOC_Os12g06120,
LOC_Os12g06190, LOC_Os12g06210, LOC_Os12g06220, LOC_Os12g06270, LOC_Os12g06290, LOC_Os12g06300, LOC_Os12g06380, LOC_Os12g06500, LOC_Os12g06510, LOC_Os12g06520, LOC_Os12g06550, LOC_Os12g06560, LOC_Os12g06570, LOC_Os12g06640, LOC_Os12g06650, LOC_Os12g06710, LOC_Os12g06780, LOC_Os12g06790, LOC_Os12g06800, LOC_Os12g06860, LOC_Os12g06870, LOC_Os12g06910, LOC_Os12g06940, LOC_Os12g06970, LOC_Os12g06980,
LOC_Os12g07010, LOC_Os12g07020, LOC_Os12g07050, LOC_Os12g07060, LOC_Os12g07110, LOC_Os12g07120, LOC_Os12g07140, LOC_Os12g07190, LOC_Os12g07240, LOC_Os12g07310, LOC_Os12g07340, LOC_Os12g07350, LOC_Os12g07380, LOC_Os12g07400, LOC_Os12g07430, LOC_Os12g07450, LOC_Os12g07470, LOC_Os12g07480, LOC_Os12g07530, LOC_Os12g07540, LOC_Os12g07580, LOC_Os12g07590, LOC_Os12g07620, LOC_Os12g07650, LOC_Os12g07680,
LOC_Os12g07710, LOC_Os12g07720, LOC_Os12g07730, LOC_Os12g07740, LOC_Os12g07760, LOC_Os12g07790, LOC_Os12g07800, LOC_Os12g07810, LOC_Os12g07820, LOC_Os12g07850, LOC_Os12g07874, LOC_Os12g07880, LOC_Os12g07940, LOC_Os12g07960, LOC_Os12g07980, LOC_Os12g07990, LOC_Os12g08030, LOC_Os12g08050, LOC_Os12g08060, LOC_Os12g08090, LOC_Os12g08120, LOC_Os12g08140, LOC_Os12g08150, LOC_Os12g08160, LOC_Os12g08210,
LOC_Os12g08220, LOC_Os12g08230, LOC_Os12g08270, LOC_Os12g08290, LOC_Os12g08390, LOC_Os12g08530, LOC_Os12g08600, LOC_Os12g08660, LOC_Os12g08680, LOC_Os12g08710, LOC_Os12g08720, LOC_Os12g08810, LOC_Os12g08820, LOC_Os12g08860, LOC_Os12g08900, LOC_Os12g08980, LOC_Os12g09010, LOC_Os12g09070, LOC_Os12g09080, LOC_Os12g09120, LOC_Os12g09150, LOC_Os12g09200, LOC_Os12g09230, LOC_Os12g09260, LOC_Os12g09280,
LOC_Os12g09290, LOC_Os12g09330, LOC_Os12g09360, LOC_Os12g09370, LOC_Os12g09470, LOC_Os12g09570, LOC_Os12g09600, LOC_Os12g09610, LOC_Os12g09630, LOC_Os12g09650, LOC_Os12g09880, LOC_Os12g10030, LOC_Os12g10100, LOC_Os12g10120, LOC_Os12g10150, LOC_Os12g10160, LOC_Os12g10180, LOC_Os12g10184, LOC_Os12g10200, LOC_Os12g10240, LOC_Os12g10380, LOC_Os12g10450, LOC_Os12g10480, LOC_Os12g10500, LOC_Os12g10550,
LOC_Os12g10640, LOC_Os12g10690, LOC_Os12g10700, LOC_Os12g10720, LOC_Os12g10760, LOC_Os12g10810, LOC_Os12g10850, LOC_Os12g10900, LOC_Os12g10920, LOC_Os12g10960, LOC_Os12g10980, LOC_Os12g10990, LOC_Os12g11010, LOC_Os12g11040, LOC_Os12g11060, LOC_Os12g11090, LOC_Os12g11140, LOC_Os12g11160, LOC_Os12g11170, LOC_Os12g11220, LOC_Os12g11300, LOC_Os12g11360, LOC_Os12g11410, LOC_Os12g11420, LOC_Os12g11430,
LOC_Os12g11530, LOC_Os12g11560, LOC_Os12g11610, LOC_Os12g11620, LOC_Os12g11650, LOC_Os12g11670, LOC_Os12g11690, LOC_Os12g11730, LOC_Os12g11790, LOC_Os12g11800, LOC_Os12g11840, LOC_Os12g11980, LOC_Os12g11990, LOC_Os12g12080, LOC_Os12g12240, LOC_Os12g12250, LOC_Os12g12280, LOC_Os12g12300, LOC_Os12g12340, LOC_Os12g12350, LOC_Os12g12360, LOC_Os12g12370, LOC_Os12g12400, LOC_Os12g12530, LOC_Os12g12540,
LOC_Os12g12560, LOC_Os12g12620, LOC_Os12g12680, LOC_Os12g12740, LOC_Os12g12750, LOC_Os12g12830, LOC_Os12g12900, LOC_Os12g12950, LOC_Os12g12970, LOC_Os12g13030, LOC_Os12g13110, LOC_Os12g13120, LOC_Os12g13130, LOC_Os12g13140, LOC_Os12g13150, LOC_Os12g13190, LOC_Os12g13320, LOC_Os12g13370, LOC_Os12g13440, LOC_Os12g13460, LOC_Os12g13480, LOC_Os12g13600, LOC_Os12g13620, LOC_Os12g13680, LOC_Os12g13730,
LOC_Os12g13750, LOC_Os12g13760, LOC_Os12g13770, LOC_Os12g13780, LOC_Os12g13810, LOC_Os12g13824, LOC_Os12g13870, LOC_Os12g13880, LOC_Os12g13900, LOC_Os12g13950, LOC_Os12g13980, LOC_Os12g14030, LOC_Os12g14059, LOC_Os12g14070, LOC_Os12g14080, LOC_Os12g14110, LOC_Os12g14120, LOC_Os12g14126, LOC_Os12g14132, LOC_Os12g14140, LOC_Os12g14374, LOC_Os12g14490, LOC_Os12g14630, LOC_Os12g14720, LOC_Os12g14764,
LOC_Os12g14830, LOC_Os12g14840, LOC_Os12g14870, LOC_Os12g15060, LOC_Os12g15240, LOC_Os12g15250, LOC_Os12g15280, LOC_Os12g15300, LOC_Os12g15430, LOC_Os12g15450, LOC_Os12g15460, LOC_Os12g15520, LOC_Os12g15560, LOC_Os12g15670, LOC_Os12g15790, LOC_Os12g15860, LOC_Os12g15870, LOC_Os12g15910, LOC_Os12g15930, LOC_Os12g15990, LOC_Os12g16030, LOC_Os12g16040, LOC_Os12g16130, LOC_Os12g16280, LOC_Os12g16310,
LOC_Os12g16320, LOC_Os12g16450, LOC_Os12g16470, LOC_Os12g16480, LOC_Os12g16490, LOC_Os12g16524, LOC_Os12g16550, LOC_Os12g16600, LOC_Os12g16610, LOC_Os12g16640, LOC_Os12g16650, LOC_Os12g16660, LOC_Os12g16680, LOC_Os12g16730, LOC_Os12g16760, LOC_Os12g16790, LOC_Os12g16860, LOC_Os12g16870, LOC_Os12g16910, LOC_Os12g16970, LOC_Os12g16990, LOC_Os12g17010, LOC_Os12g17080, LOC_Os12g17120, LOC_Os12g17130,
LOC_Os12g17170, LOC_Os12g17240, LOC_Os12g17250, LOC_Os12g17270, LOC_Os12g17280, LOC_Os12g17290, LOC_Os12g17310, LOC_Os12g17490, LOC_Os12g17540, LOC_Os12g17600, LOC_Os12g17610, LOC_Os12g17640, LOC_Os12g17680, LOC_Os12g17730, LOC_Os12g17804, LOC_Os12g17830, LOC_Os12g17840, LOC_Os12g17850, LOC_Os12g17860, LOC_Os12g17890, LOC_Os12g18010, LOC_Os12g18080, LOC_Os12g18090, LOC_Os12g18130, LOC_Os12g18140,
LOC_Os12g18190, LOC_Os12g18200, LOC_Os12g18210, LOC_Os12g18250, LOC_Os12g18260, LOC_Os12g18280, LOC_Os12g18300, LOC_Os12g18374, LOC_Os12g18470, LOC_Os12g18550, LOC_Os12g18670, LOC_Os12g18750, LOC_Os12g18770, LOC_Os12g18850, LOC_Os12g18900, LOC_Os12g18920, LOC_Os12g19010, LOC_Os12g19100, LOC_Os12g19110, LOC_Os12g19130, LOC_Os12g19140, LOC_Os12g19170, LOC_Os12g19230, LOC_Os12g19570, LOC_Os12g19660,
LOC_Os12g19710, LOC_Os12g19760, LOC_Os12g19830, LOC_Os12g19840, LOC_Os12g19870, LOC_Os12g20050, LOC_Os12g20090, LOC_Os12g20144, LOC_Os12g20230, LOC_Os12g20260, LOC_Os12g20360, LOC_Os12g20380, LOC_Os12g20410, LOC_Os12g20460, LOC_Os12g21500, LOC_Os12g21550, LOC_Os12g21570, LOC_Os12g21590, LOC_Os12g21610, LOC_Os12g21690, LOC_Os12g21710, LOC_Os12g21750, LOC_Os12g21784, LOC_Os12g21798, LOC_Os12g21840,
LOC_Os12g21850, LOC_Os12g21860, LOC_Os12g21870, LOC_Os12g21920, LOC_Os12g21930, LOC_Os12g22020, LOC_Os12g22160, LOC_Os12g22240, LOC_Os12g22390, LOC_Os12g22470, LOC_Os12g22640, LOC_Os12g22660, LOC_Os12g22690, LOC_Os12g22760, LOC_Os12g22790, LOC_Os12g22850, LOC_Os12g22870, LOC_Os12g22900, LOC_Os12g22970, LOC_Os12g23110, LOC_Os12g23150, LOC_Os12g23190, LOC_Os12g23210, LOC_Os12g23240, LOC_Os12g23260,
LOC_Os12g23300, LOC_Os12g23510, LOC_Os12g23520, LOC_Os12g23530, LOC_Os12g23690, LOC_Os12g23700, LOC_Os12g23720, LOC_Os12g23754, LOC_Os12g23760, LOC_Os12g23780, LOC_Os12g23830, LOC_Os12g23840, LOC_Os12g23930, LOC_Os12g23960, LOC_Os12g24020, LOC_Os12g24050, LOC_Os12g24070, LOC_Os12g24100, LOC_Os12g24130, LOC_Os12g24230, LOC_Os12g24240, LOC_Os12g24250, LOC_Os12g24270, LOC_Os12g24310, LOC_Os12g24340,
LOC_Os12g24450, LOC_Os12g24530, LOC_Os12g24590, LOC_Os12g24630, LOC_Os12g24650, LOC_Os12g24659, LOC_Os12g24870, LOC_Os12g24960, LOC_Os12g25040, LOC_Os12g25050, LOC_Os12g25120, LOC_Os12g25190, LOC_Os12g25200, LOC_Os12g25210, LOC_Os12g25240, LOC_Os12g25350, LOC_Os12g25440, LOC_Os12g25470, LOC_Os12g25494, LOC_Os12g25500, LOC_Os12g25530, LOC_Os12g25560, LOC_Os12g25700, LOC_Os12g25720, LOC_Os12g25760,
LOC_Os12g25790, LOC_Os12g25860, LOC_Os12g25870, LOC_Os12g25968, LOC_Os12g26000, LOC_Os12g26090, LOC_Os12g26100, LOC_Os12g26190, LOC_Os12g26260, LOC_Os12g26270, LOC_Os12g26300, LOC_Os12g26350, LOC_Os12g26460, LOC_Os12g26470, LOC_Os12g26540, LOC_Os12g26570, LOC_Os12g26650, LOC_Os12g26670, LOC_Os12g26700, LOC_Os12g26760, LOC_Os12g26810, LOC_Os12g26875, LOC_Os12g26880, LOC_Os12g26950, LOC_Os12g27020,
LOC_Os12g27025, LOC_Os12g27050, LOC_Os12g27060, LOC_Os12g27070, LOC_Os12g27180, LOC_Os12g27190, LOC_Os12g27280, LOC_Os12g27310, LOC_Os12g27320, LOC_Os12g27330, LOC_Os12g27335, LOC_Os12g27500, LOC_Os12g27520, LOC_Os12g27550, LOC_Os12g27560, LOC_Os12g27580, LOC_Os12g27670, LOC_Os12g27800, LOC_Os12g27840, LOC_Os12g27860, LOC_Os12g27980, LOC_Os12g28100, LOC_Os12g28230, LOC_Os12g28250, LOC_Os12g28300,
LOC_Os12g28370, LOC_Os12g28420, LOC_Os12g28440, LOC_Os12g28480, LOC_Os12g28640, LOC_Os12g28659, LOC_Os12g28790, LOC_Os12g28820, LOC_Os12g28840, LOC_Os12g28860, LOC_Os12g28910, LOC_Os12g28930, LOC_Os12g28960, LOC_Os12g29070, LOC_Os12g29080, LOC_Os12g29110, LOC_Os12g29140, LOC_Os12g29240, LOC_Os12g29330, LOC_Os12g29340, LOC_Os12g29350, LOC_Os12g29360, LOC_Os12g29420, LOC_Os12g29430, LOC_Os12g29480,
LOC_Os12g29500, LOC_Os12g29560, LOC_Os12g29620, LOC_Os12g29650, LOC_Os12g29660, LOC_Os12g29670, LOC_Os12g29750, LOC_Os12g29790, LOC_Os12g29810, LOC_Os12g29830, LOC_Os12g29860, LOC_Os12g29920, LOC_Os12g29950, LOC_Os12g29970, LOC_Os12g30000, LOC_Os12g30020, LOC_Os12g30060, LOC_Os12g30150, LOC_Os12g30340, LOC_Os12g30380, LOC_Os12g30410, LOC_Os12g30430, LOC_Os12g30490, LOC_Os12g30500, LOC_Os12g30540,
LOC_Os12g30570, LOC_Os12g30610, LOC_Os12g30620, LOC_Os12g30630, LOC_Os12g30940, LOC_Os12g30950, LOC_Os12g30990, LOC_Os12g31020, LOC_Os12g31080, LOC_Os12g31120, LOC_Os12g31130, LOC_Os12g31210, LOC_Os12g31260, LOC_Os12g31270, LOC_Os12g31320, LOC_Os12g31340, LOC_Os12g31370, LOC_Os12g31380, LOC_Os12g31420, LOC_Os12g31430, LOC_Os12g31480, LOC_Os12g31490, LOC_Os12g31520, LOC_Os12g31580, LOC_Os12g31640,
LOC_Os12g31650, LOC_Os12g31660, LOC_Os12g31670, LOC_Os12g31690, LOC_Os12g31748, LOC_Os12g31770, LOC_Os12g31790, LOC_Os12g31800, LOC_Os12g31810, LOC_Os12g31820, LOC_Os12g31830, LOC_Os12g31840, LOC_Os12g31870, LOC_Os12g31880, LOC_Os12g31900, LOC_Os12g32020, LOC_Os12g32050, LOC_Os12g32060, LOC_Os12g32080, LOC_Os12g32120, LOC_Os12g32150, LOC_Os12g32170, LOC_Os12g32200, LOC_Os12g32210, LOC_Os12g32230,
LOC_Os12g32240, LOC_Os12g32250, LOC_Os12g32260, LOC_Os12g32280, LOC_Os12g32284, LOC_Os12g32300, LOC_Os12g32330, LOC_Os12g32370, LOC_Os12g32374, LOC_Os12g32380, LOC_Os12g32430, LOC_Os12g32440, LOC_Os12g32470, LOC_Os12g32499, LOC_Os12g32520, LOC_Os12g32530, LOC_Os12g32544, LOC_Os12g32630, LOC_Os12g32650, LOC_Os12g32700, LOC_Os12g32730, LOC_Os12g32750, LOC_Os12g32800, LOC_Os12g32810, LOC_Os12g32820,
LOC_Os12g32840, LOC_Os12g32930, LOC_Os12g32940, LOC_Os12g32950, LOC_Os12g32970, LOC_Os12g32986, LOC_Os12g33020, LOC_Os12g33060, LOC_Os12g33070, LOC_Os12g33080, LOC_Os12g33160, LOC_Os12g33170, LOC_Os12g33180, LOC_Os12g33240, LOC_Os12g33250, LOC_Os12g33280, LOC_Os12g33289, LOC_Os12g33415, LOC_Os12g33460, LOC_Os12g33670, LOC_Os12g33780, LOC_Os12g33790, LOC_Os12g33820, LOC_Os12g34170, LOC_Os12g34190,
LOC_Os12g34200, LOC_Os12g34260, LOC_Os12g34270, LOC_Os12g34280, LOC_Os12g34290, LOC_Os12g34300, LOC_Os12g34330, LOC_Os12g34340, LOC_Os12g34360, LOC_Os12g34380, LOC_Os12g34419, LOC_Os12g34470, LOC_Os12g34500, LOC_Os12g34720, LOC_Os12g34790, LOC_Os12g34796, LOC_Os12g34810, LOC_Os12g34820, LOC_Os12g34830, LOC_Os12g34850, LOC_Os12g34854, LOC_Os12g34874, LOC_Os12g34920, LOC_Os12g34940, LOC_Os12g34960,
LOC_Os12g34980, LOC_Os12g35010, LOC_Os12g35020, LOC_Os12g35030, LOC_Os12g35050, LOC_Os12g35060, LOC_Os12g35070, LOC_Os12g35120, LOC_Os12g35140, LOC_Os12g35160, LOC_Os12g35180, LOC_Os12g35220, LOC_Os12g35230, LOC_Os12g35250, LOC_Os12g35260, LOC_Os12g35270, LOC_Os12g35280, LOC_Os12g35390, LOC_Os12g35470, LOC_Os12g35480, LOC_Os12g35510, LOC_Os12g35550, LOC_Os12g35580, LOC_Os12g35640, LOC_Os12g35650,
LOC_Os12g35700, LOC_Os12g35710, LOC_Os12g35850, LOC_Os12g35870, LOC_Os12g35890, LOC_Os12g35910, LOC_Os12g35920, LOC_Os12g35970, LOC_Os12g35990, LOC_Os12g36000, LOC_Os12g36020, LOC_Os12g36030, LOC_Os12g36110, LOC_Os12g36130, LOC_Os12g36160, LOC_Os12g36170, LOC_Os12g36250, LOC_Os12g36260, LOC_Os12g36320, LOC_Os12g36360, LOC_Os12g36370, LOC_Os12g36380, LOC_Os12g36480, LOC_Os12g36520, LOC_Os12g36620,
LOC_Os12g36640, LOC_Os12g36730, LOC_Os12g36740, LOC_Os12g36770, LOC_Os12g36800, LOC_Os12g36810, LOC_Os12g36820, LOC_Os12g36870, LOC_Os12g36930, LOC_Os12g36950, LOC_Os12g36960, LOC_Os12g36980, LOC_Os12g37060, LOC_Os12g37070, LOC_Os12g37080, LOC_Os12g37110, LOC_Os12g37130, LOC_Os12g37160, LOC_Os12g37200, LOC_Os12g37210, LOC_Os12g37230, LOC_Os12g37250, LOC_Os12g37380, LOC_Os12g37400, LOC_Os12g37419,
LOC_Os12g37430, LOC_Os12g37480, LOC_Os12g37510, LOC_Os12g37519, LOC_Os12g37600, LOC_Os12g37620, LOC_Os12g37630, LOC_Os12g37640, LOC_Os12g37669, LOC_Os12g37720, LOC_Os12g37730, LOC_Os12g37740, LOC_Os12g37780, LOC_Os12g37790, LOC_Os12g37830, LOC_Os12g37850, LOC_Os12g37870, LOC_Os12g37880, LOC_Os12g37890, LOC_Os12g37920, LOC_Os12g37960, LOC_Os12g37980, LOC_Os12g38000, LOC_Os12g38100, LOC_Os12g38110,
LOC_Os12g38120, LOC_Os12g38130, LOC_Os12g38140, LOC_Os12g38180, LOC_Os12g38220, LOC_Os12g38230, LOC_Os12g38250, LOC_Os12g38310, LOC_Os12g38330, LOC_Os12g38340, LOC_Os12g38360, LOC_Os12g38370, LOC_Os12g38380, LOC_Os12g38420, LOC_Os12g38430, LOC_Os12g38450, LOC_Os12g38460, LOC_Os12g38520, LOC_Os12g38540, LOC_Os12g38550, LOC_Os12g38560, LOC_Os12g38590, LOC_Os12g38610, LOC_Os12g38630, LOC_Os12g38650,
LOC_Os12g38660, LOC_Os12g38670, LOC_Os12g38680, LOC_Os12g38730, LOC_Os12g38830, LOC_Os12g38850, LOC_Os12g38880, LOC_Os12g38890, LOC_Os12g38980, LOC_Os12g38990, LOC_Os12g39010, LOC_Os12g39070, LOC_Os12g39080, LOC_Os12g39130, LOC_Os12g39150, LOC_Os12g39170, LOC_Os12g39200, LOC_Os12g39210, LOC_Os12g39230, LOC_Os12g39240, LOC_Os12g39250, LOC_Os12g39340, LOC_Os12g39350, LOC_Os12g39370, LOC_Os12g39430,
LOC_Os12g39520, LOC_Os12g39580, LOC_Os12g39640, LOC_Os12g39650, LOC_Os12g39710, LOC_Os12g39750, LOC_Os12g39770, LOC_Os12g39810, LOC_Os12g39830, LOC_Os12g39840, LOC_Os12g39860, LOC_Os12g39870, LOC_Os12g39890, LOC_Os12g39910, LOC_Os12g39950, LOC_Os12g39960, LOC_Os12g39970, LOC_Os12g39990, LOC_Os12g40030, LOC_Os12g40115, LOC_Os12g40130, LOC_Os12g40180, LOC_Os12g40260, LOC_Os12g40270, LOC_Os12g40279,
LOC_Os12g40290, LOC_Os12g40380, LOC_Os12g40440, LOC_Os12g40450, LOC_Os12g40460, LOC_Os12g40470, LOC_Os12g40500, LOC_Os12g40520, LOC_Os12g40530, LOC_Os12g40540, LOC_Os12g40550, LOC_Os12g40560, LOC_Os12g40650, LOC_Os12g40680, LOC_Os12g40710, LOC_Os12g40720, LOC_Os12g40750, LOC_Os12g40770, LOC_Os12g40780, LOC_Os12g40800, LOC_Os12g40830, LOC_Os12g40860, LOC_Os12g40880, LOC_Os12g40930, LOC_Os12g40950,
LOC_Os12g40970, LOC_Os12g41030, LOC_Os12g41080, LOC_Os12g41090, LOC_Os12g41140, LOC_Os12g41150, LOC_Os12g41190, LOC_Os12g41210, LOC_Os12g41240, LOC_Os12g41270, LOC_Os12g41300, LOC_Os12g41310, LOC_Os12g41340, LOC_Os12g41360, LOC_Os12g41370, LOC_Os12g41380, LOC_Os12g41400, LOC_Os12g41420, LOC_Os12g41460, LOC_Os12g41480, LOC_Os12g41540, LOC_Os12g41550, LOC_Os12g41570, LOC_Os12g41620, LOC_Os12g41630,
LOC_Os12g41634, LOC_Os12g41640, LOC_Os12g41670, LOC_Os12g41715, LOC_Os12g41720, LOC_Os12g41740, LOC_Os12g41830, LOC_Os12g41840, LOC_Os12g41850, LOC_Os12g41880, LOC_Os12g41890, LOC_Os12g41900, LOC_Os12g41920, LOC_Os12g41930, LOC_Os12g41956, LOC_Os12g41962, LOC_Os12g41990, LOC_Os12g42000, LOC_Os12g42010, LOC_Os12g42044, LOC_Os12g42060, LOC_Os12g42070, LOC_Os12g42090, LOC_Os12g42120, LOC_Os12g42140,
LOC_Os12g42150, LOC_Os12g42170, LOC_Os12g42180, LOC_Os12g42210, LOC_Os12g42230, LOC_Os12g42260, LOC_Os12g42284, LOC_Os12g42290, LOC_Os12g42330, LOC_Os12g42340, LOC_Os12g42370, LOC_Os12g42440, LOC_Os12g42480, LOC_Os12g42530, LOC_Os12g42540, LOC_Os12g42560, LOC_Os12g42640, LOC_Os12g42650, LOC_Os12g42660, LOC_Os12g42670, LOC_Os12g42720, LOC_Os12g42739, LOC_Os12g42750, LOC_Os12g42820, LOC_Os12g42830,
LOC_Os12g42840, LOC_Os12g42870, LOC_Os12g42910, LOC_Os12g42920, LOC_Os12g42930, LOC_Os12g42940, LOC_Os12g42950, LOC_Os12g42960, LOC_Os12g43000, LOC_Os12g43034, LOC_Os12g43060, LOC_Os12g43070, LOC_Os12g43100, LOC_Os12g43120, LOC_Os12g43130, LOC_Os12g43140, LOC_Os12g43200, LOC_Os12g43310, LOC_Os12g43320, LOC_Os12g43350, LOC_Os12g43370, LOC_Os12g43390, LOC_Os12g43410, LOC_Os12g43480, LOC_Os12g43500,
LOC_Os12g43570, LOC_Os12g43580, LOC_Os12g43590, LOC_Os12g43610, LOC_Os12g43620, LOC_Os12g43680, LOC_Os12g43700, LOC_Os12g43710, LOC_Os12g43730, LOC_Os12g43760, LOC_Os12g43820, LOC_Os12g43830, LOC_Os12g43860, LOC_Os12g43900, LOC_Os12g43910, LOC_Os12g44010, LOC_Os12g44120, LOC_Os12g44130, LOC_Os12g44160, LOC_Os12g44180, LOC_Os12g44190, LOC_Os12g44280, LOC_Os12g44390, MAGO2, NAP1;1,
NCL1, OsSPO11B, P58B, P5CS1, PHT4;6, PHT4;7, RPL7A-1, SNL6, SPO11-3, TIP5;1, WRKY51, wsl6
